3-chlorocatechol degradation in Paraburkholderia monticola

Class: Aromatic compound metabolism. Proteins placed by automatic annotation (unreviewed entries).

Other members. Genes: CI15_14155 (A0A149PS92)
